Folate metabolism in Collinsella aerofaciens ERR1022282
Subsystem of AGORA2 Collinsella aerofaciens ERR1022282, a genome-scale metabolic model of Collinsella aerofaciens ERR1022282, version 2.01. It holds 21 reactions and 11 genes.

- 7,8-dihydroneopterin 3-triphosphate(4-) + 3 H2O => Dihydroneopterin + 2 H+ + 3 phosphate in the cytosol. alkaline phosphatase (Dihydroneopterin) (EC 3.1.3.1), encoded by ERR1022282.contigs.RAST.CDS.1916.
- Dihydroneopterin => 2-Amino-4-hydroxy-6-hydroxymethyl-7,8-dihydropteridine + glycolaldehyde in the cytosol. dihydroneopterin aldolase (EC 4.1.2.25), encoded by ERR1022282.contigs.RAST.CDS.1917.
- 2-Amino-4-hydroxy-6-hydroxymethyl-7,8-dihydropteridine + 4-Aminobenzoate => Dihydropteroate + H2O in the cytosol. dihydropteroate synthase (EC 2.5.1.15), encoded by ERR1022282.contigs.RAST.CDS.1603.
- ATP + Dihydropteroate + L-glutamate => ADP + 7,8-Dihydrofolate + H+ + phosphate in the cytosol. dihydrofolate synthase (EC 6.3.2.12), encoded by ERR1022282.contigs.RAST.CDS.1195 and ERR1022282.contigs.RAST.CDS.1195.
- 7,8-Dihydrofolate + NADP+ <=> Folate + NADPH in the cytosol. dihydrofolate reductase (EC 1.5.1.3), encoded by ERR1022282.contigs.RAST.CDS.984.
- 7,8-Dihydrofolate + H+ + NADPH <=> NADP+ + 5,6,7,8-Tetrahydrofolate in the cytosol. Dihydrofolate Reductase (EC 1.5.1.3), encoded by ERR1022282.contigs.RAST.CDS.984.
- ATP + L-glutamate + 5,6,7,8-Tetrahydrofolate => ADP + H+ + phosphate + Tetrahydrofolyl-[Glu](2) in the cytosol. TetrahydrofolateL-glutamate gamma-ligase (ADP-forming) (EC 6.3.2.17), encoded by ERR1022282.contigs.RAST.CDS.1195 and ERR1022282.contigs.RAST.CDS.1195.
- ATP + Formate + 5,6,7,8-Tetrahydrofolate => 10-Formyltetrahydrofolate + ADP + phosphate in the cytosol. Formate-Tetrahydrofolate Ligase (EC 6.3.2.17), encoded by ERR1022282.contigs.RAST.CDS.600.
- 10-Formyltetrahydrofolate + ATP + 4 L-glutamate => 10-formyltetrahydrofolate-[Glu](5) + ADP + 3 H2O + H+ + phosphate in the cytosol. Folylpolyglutamate Synthetase (10Fthf) (EC 6.3.2.17), encoded by ERR1022282.contigs.RAST.CDS.1195 and ERR1022282.contigs.RAST.CDS.1195.
- H2O + 5,10-Methenyltetrahydrofolate <=> 10-Formyltetrahydrofolate + H+ in the cytosol. Methenyltetrahydrofolate Cyclohydrolase (EC 3.5.4.9), encoded by ERR1022282.contigs.RAST.CDS.600 or (ERR1022282.contigs.RAST.CDS.608 and ERR1022282.contigs.RAST.CDS.608).
- 2-Amino-4-hydroxy-6-hydroxymethyl-7,8-dihydropteridine + ATP => 2-Amino-4-hydroxy-6-hydroxymethyl-7,8-dihydropteridine diphosphate + AMP + H+ in the cytosol. 2-amino-4-hydroxy-6-hydroxymethyldihydropteridine diphosphokinase (EC 2.7.6.3), encoded by ERR1022282.contigs.RAST.CDS.1917.
- 2-Amino-4-hydroxy-6-hydroxymethyl-7,8-dihydropteridine diphosphate + 4-Aminobenzoate => Dihydropteroate + Diphosphate in the cytosol. dihydropteroate synthase (EC 2.5.1.15), encoded by ERR1022282.contigs.RAST.CDS.1603.
- meso-2,6-Diaminoheptanedioate + H2O + NADP+ <=> H+ + L-2-Amino-6-oxopimelate + NADPH + Ammonium in the cytosol. Meso-diaminopimelate D-dehydrogenase (EC 1.4.1.16), no gene assigned.
- 5-Formiminotetrahydrofolate + 2 H+ <=> 5,10-Methenyltetrahydrofolate + Ammonium in the cytosol. Formiminotetrahydrofolate Cyclodeaminase (Ec 4.3.1.4) (EC 3.2.1.18), encoded by ERR1022282.contigs.RAST.CDS.607.
- 5,10-Methylenetetrahydrofolate + NADP+ <=> 5,10-Methenyltetrahydrofolate + NADPH in the cytosol. Methylenetetrahydrofolate Dehydrogenase (NADP) (EC 1.5.1.5), encoded by ERR1022282.contigs.RAST.CDS.608 and ERR1022282.contigs.RAST.CDS.608.
- 5-formyltetrahydrofolate(2-) + ATP => ADP + 5,10-Methenyltetrahydrofolate + phosphate in the cytosol. 5-Formethyltetrahydrofolate Cyclo-Ligase (EC 6.3.3.2), encoded by ERR1022282.contigs.RAST.CDS.1440.
- 5-Methyltetrahydrofolate + NADP+ <=> 2 H+ + 5,10-Methylenetetrahydrofolate + NADPH in the cytosol. methylenetetrahydrofolate reductase NADPH2 (EC 1.5.1.20), encoded by ERR1022282.contigs.RAST.CDS.357.
- GTP + H2O => Formamidopyrimidine nucleoside triphosphate in the cytosol. GTP 7, 8-8, 9-Dihydrolase (EC 3.5.4.16), encoded by ERR1022282.contigs.RAST.CDS.1915.
- Formamidopyrimidine nucleoside triphosphate + H2O => 2,5-Diaminopyrimidine nucleoside triphosphate + Formate + H+ in the cytosol. Formamidopyrimidine Nucleoside Triphosphate 7, 8-8, 9-Dihydrolase (EC 3.5.4.16), encoded by ERR1022282.contigs.RAST.CDS.1915.
- 2,5-Diaminopyrimidine nucleoside triphosphate => 2,5-Diamino-6-(5-triphosphoryl-3,4-trihydroxy-2-oxopentyl)- amino-4-oxopyrimidine in the cytosol. GTP 7, 8-8, 9-Dihydrolase (EC 3.5.4.16), encoded by ERR1022282.contigs.RAST.CDS.1915.
- 7,8-dihydroneopterin 3-triphosphate(4-) + H2O => 2,5-Diamino-6-(5-triphosphoryl-3,4-trihydroxy-2-oxopentyl)- amino-4-oxopyrimidine in the cytosol. 2-Amino-4-Hydroxy-6- (Erythro-1, 2, 3-Trihydroxypropyl) Dihydropteridine Triphosphate 7, 8-8, 9-Dihydrolase (EC 3.5.4.16), encoded by ERR1022282.contigs.RAST.CDS.1915.

Genes: ERR1022282.contigs.RAST.CDS.1916, ERR1022282.contigs.RAST.CDS.984, ERR1022282.contigs.RAST.CDS.1195, ERR1022282.contigs.RAST.CDS.1917, ERR1022282.contigs.RAST.CDS.1603, ERR1022282.contigs.RAST.CDS.607, ERR1022282.contigs.RAST.CDS.1440, ERR1022282.contigs.RAST.CDS.600, ERR1022282.contigs.RAST.CDS.357, ERR1022282.contigs.RAST.CDS.608, ERR1022282.contigs.RAST.CDS.1915